Organism: Rattus norvegicus (translated from human by orthology)
Evidence: text mining, prediction, high-throughput screens or automatic expansion of pathway diagrams; not curated as such by hand

Text-mined or predicted regulation:
Transcription factors without a cited paper, each regulates transcription of [this gene product]: A0A8I5ZMQ8, Fos, Gata2, Gata3, Hnf4a, Spi1, Tfap2c [PAZAR, DoRothEA confidence D]

Target: Slc18a1
Identifier: F1LSA7